Purine nucleoside salvage in Streptomyces ficellus

Class: Purine metabolism. Proteins placed by automatic annotation (unreviewed entries).

Member: purine-nucleoside phosphorylase (EC 2.4.2.1). Genes: EIZ62_19360 (A0A6I6FT21)
  a purine D-ribonucleoside + phosphate = a purine nucleobase + alpha-D-ribose 1-phosphate [RHEA:19805]
Member: purine-nucleoside phosphorylase (EC 2.4.2.1). Genes: EIZ62_11970 (A0A6I6F7R2)
  a purine 2'-deoxy-D-ribonucleoside + phosphate = a purine nucleobase + 2-deoxy-alpha-D-ribose 1-phosphate [RHEA:36431]
